ECM-receptor interaction - Zootoca vivipara (common lizard)
KEGG pathway zvi04512
Organism: Zootoca vivipara (common lizard) (Eukaryotes > Animals > Reptiles > Squamata)
Projected from a reference pathway through KEGG orthologs, so not all of it need apply to this organism.
Class: Environmental Information Processing > Signaling molecules and interaction

## Interactions and regulation (reference wiring, genes placed by orthology)
  Key: -> activation, -| inhibition, => induced expression, =| repressed expression, --- binding, -+- dissociation, ..> indirect effect, -/- lost interaction, ... state change.
  COL1A2 group (COL1A2, COL1A1, COL2A1, COL4A6, COL4A5, COL4A2, COL4A1, COL4A3, COL4A4, COL6A6, COL6A3, COL6A1, COL6A2, COL9A1, COL9A2, COL9A3, LOC118091883, LOC118091929) -> the complex of ITGB1 + ITGA1
  LAMC1 group (LAMC1, LAMB1, LAMA2, LAMA1, LAMA5, LAMA3, LAMA4, LAMB2, LAMB3, LAMB4, LAMC2, LAMC3, LOC118080882) -> the complex of ITGB1 + ITGA1
  COL1A2 group -> the complex of ITGA2 + ITGB1
  LAMC1 group -> the complex of ITGA2 + ITGB1
  FN1 -> the complex of ITGA8 + ITGB1
  VTN -> the complex of ITGA8 + ITGB1
  TNXB group (TNXB, TNC, TNN, TNR) -> the complex of ITGA8 + ITGB1
  the complex of NPNT + FREM1/LOC118088169 + FRAS1 -> the complex of ITGA8 + ITGB1
  VTN -> the complex of ITGAV + ITGB3
  FN1 -> the complex of ITGAV + ITGB3
  VWF -> the complex of ITGAV + ITGB3
  SPP1 -> the complex of ITGAV + ITGB3
  IBSP -> the complex of ITGAV + ITGB3
  LOC118084548 -> the complex of ITGAV + ITGB3
  LOC118084560 -> the complex of ITGAV + ITGB3
  COL1A2 group -> CD44
  CD44 is linked to Hyaluronic acid via Hyaluronic acid
  FN1 -> CD44
  LAMC1 group -> CD44
  COL1A2 group -> SDC1/SDC4
  FN1 -> SDC1/SDC4
  CHAD -> the complex of ITGA2 + ITGB1
  LAMC1 group -> the complex of ITGA3 + ITGB1
  RELN -> the complex of ITGA3 + ITGB1
  THBS1 group (THBS1, THBS3, THBS4, THBS2, COMP) -> the complex of ITGA3 + ITGB1
  COL1A2 group -> the complex of ITGA3 + ITGB1
  TNXB group -> the complex of ITGA9 + ITGB1
  SPP1 -> the complex of ITGA9 + ITGB1
  COL1A2 group -> the complex of ITGA9 + ITGB1
  LAMC1 group -> the complex of ITGA9 + ITGB1
  TNXB group -> the complex of ITGAV + ITGB3
  THBS1 group -> the complex of ITGAV + ITGB3
  VTN -> the complex of ITGA2B + ITGB3
  FN1 -> the complex of ITGA2B + ITGB3
  VWF -> the complex of ITGA2B + ITGB3
  THBS1 group -> the complex of ITGA2B + ITGB3
  THBS1 group -> SDC1/SDC4
  TNXB group -> SDC1/SDC4
  LAMC1 group -> SV2A/SV2C/SV2B
  FN1 -> the complex of ITGA3 + ITGB1
  FN1 -> the complex of ITGA4 + ITGB1
  SPP1 -> the complex of ITGA4 + ITGB1
  COL1A2 group -> the complex of ITGA10 + ITGB1
  COL1A2 group -> the complex of ITGA11 + ITGB1
  FN1 -> the complex of ITGAV + ITGB1
  VTN -> the complex of ITGAV + ITGB5
  IBSP -> the complex of ITGAV + ITGB5
  SPP1 -> the complex of ITGAV + ITGB5
  FN1 -> the complex of ITGB6 + ITGAV
  THBS1 group -> CD36
  VWF -> the complex of LOC118081573/LOC118081574 + GP1BB + GP1BA
  FN1 -> the complex of ITGA5 + ITGB1
  LAMC1 group -> the complex of ITGA6 + ITGB1
  SPP1 -> the complex of ITGAV + ITGB1
  VTN -> the complex of ITGAV + ITGB1
  DSPP -> the complex of ITGAV + ITGB1
  TNXB group -> the complex of ITGB6 + ITGAV
  COL1A2 group -> the complex of ITGB8 + ITGAV
  FN1 -> the complex of ITGB8 + ITGAV
  LAMC1 group -> the complex of ITGB8 + ITGAV
  DSPP -> the complex of ITGB6 + ITGAV
  LAMC1 group -> DAG1
  AGRN -> DAG1
  HSPG2 -> DAG1
  THBS1 group -> CD47
  LAMC1 group -> the complex of ITGA7 + ITGB1
  FN1 -> the complex of ITGA4 + ITGB7
  VTN -> the complex of ITGB8 + ITGAV
  LAMC1 group -> the complex of ITGB4 + ITGA6
  HMMR is linked to Hyaluronic acid via Hyaluronic acid

## Genes
  VWF (118096643): von Willebrand factor isoform X1 [K03900]
  THBS3 (118076040): thrombospondin-3 [K04659]
  THBS4 (118076890): thrombospondin-4 [K04659]
  THBS2 (118081924): thrombospondin-2 [K04659]
  COMP (118085897): cartilage oligomeric matrix protein [K04659]
  LAMC1 (118089318): laminin subunit gamma-1 [K05635]
  LAMB1 (118090600): laminin subunit beta-1 [K05636]
  LAMA2 (118082107): laminin subunit alpha-2 isoform X1 [K05637]
  LAMA1 (118089983): laminin subunit alpha-1 isoform X1 [K05637]
  FN1 (118096795): fibronectin isoform X1 [K05717]
  ITGB1 (118091757): integrin beta-1 isoform X1 [K05719]
  COL1A2 (118091641): collagen alpha-2(I) chain isoform X1 [K06236]
  COL1A1 (118095213): collagen alpha-1(I) chain isoform X1 [K06236]
  COL4A6 (118078194): collagen alpha-6(IV) chain isoform X1 [K06237]
  COL4A5 (118078195): collagen alpha-5(IV) chain isoform X1 [K06237]
  COL4A2 (118082616): collagen alpha-2(IV) chain isoform X1 [K06237]
  COL4A1 (118082618): collagen alpha-1(IV) chain isoform X1 [K06237]
  COL4A3 (118093552): collagen alpha-3(IV) chain-like isoform X1 [K06237]
  COL4A4 (118093553): collagen alpha-4(IV) chain isoform X1 [K06237]
  LOC118091883 (118091883): collagen alpha-6(VI) chain-like isoform X1 [K06238]
  LOC118091929 (118091929): collagen alpha-6(VI) chain-like isoform X1 [K06238]
  COL6A6 (118091932): collagen alpha-6(VI) chain [K06238]
  COL6A3 (118096892): collagen alpha-3(VI) chain isoform X1 [K06238]
  COL6A1 (118097001): collagen alpha-1(VI) chain [K06238]
  COL6A2 (118097009): collagen alpha-2(VI) chain isoform X1 [K06238]
  LAMA5 (118089375): laminin subunit alpha-5 isoform X1 [K06240]
  LAMA3 (118090295): laminin subunit alpha-3 isoform X1 [K06240]
  LAMA4 (118082132): laminin subunit alpha-4 [K06241]
  LAMB2 (118080881): laminin subunit beta-2 [K06243]
  LOC118080882 (118080882): laminin, beta 2 [K06243]
  LAMB3 (118088701): laminin subunit beta-3 isoform X1 [K06244]
  LAMB4 (118090599): laminin subunit beta-4 isoform X1 [K06245]
  LAMC2 (118089199): laminin subunit gamma-2 [K06246]
  LAMC3 (118084234): laminin subunit gamma-3 [K06247]
  CHAD (118079792): chondroadherin [K06248]
  RELN (118090956): reelin isoform X1 [K06249; EC 3.4.21.-]
  SPP1 (118083993): osteopontin [K06250]
  VTN (118096921): vitronectin [K06251]
  TNXB (118081109): tenascin-X isoform X1 [K06252]
  TNC (118083847): tenascin isoform X1 [K06252]
  TNN (118089159): tenascin-N [K06252]
  TNR (118089160): tenascin-R [K06252]
  IBSP (118084499): bone sialoprotein 2 [K06253]
  AGRN (118086430): agrin [K06254]
  HSPG2 (118086846): LOW QUALITY PROTEIN: basement membrane-specific heparan sulfate proteoglycan core protein [K06255]
  CD44 (118085535): CD44 antigen isoform X1 [K06256]
  SDC1 (118082462): syndecan-1 [K06257]
  SV2A (118075987): synaptic vesicle glycoprotein 2A isoform X1 [K06258]
  SV2C (118076937): synaptic vesicle glycoprotein 2C [K06258]
  SV2B (118093236): synaptic vesicle glycoprotein 2B [K06258]
  CD36 (118090902): platelet glycoprotein 4 [K06259]
  GP1BA (118077392): platelet glycoprotein Ib alpha chain-like [K06261]
  GP1BA (118095777): platelet glycoprotein Ib alpha chain [K06261]
  GP1BB (118076000): platelet glycoprotein Ib beta chain [K06262]
  LOC118081573 (118081573): platelet glycoprotein IX-like [K06263]
  LOC118081574 (118081574): platelet glycoprotein IX-like [K06263]
  DAG1 (118080538): dystroglycan 1 [K06265]
  CD47 (118084704): leukocyte surface antigen CD47 isoform X1 [K06266]
  HMMR (118080020): hyaluronan mediated motility receptor isoform X1 [K06267]
  ITGA2B (118095316): integrin alpha-IIb isoform X1 [K06476]
  ITGA1 (118077109): integrin alpha-1 [K06480]
  ITGA2 (118077139): integrin alpha-2 [K06481]
  ITGA3 (118094604): integrin alpha-3 [K06482]
  ITGA4 (118093906): integrin alpha-4 isoform X1 [K06483]
  ITGA5 (118078121): integrin alpha-5 isoform X1 [K06484]
  ITGA6 (118094664): integrin alpha-6 isoform X1 [K06485]
  ITGAV (118093773): integrin alpha-V [K06487]
  ITGB3 (118095102): integrin beta-3 [K06493]
  ITGB4 (118079839): integrin beta-4 isoform X1 [K06525]
  ITGA7 (118079581): integrin alpha-7 isoform X1 [K06583]
  ITGA8 (118091991): integrin alpha-8 isoform X1 [K06584]
  ITGA9 (118092163): integrin alpha-9 isoform X1 [K06585]
  ITGA10 (118076282): integrin alpha-10 isoform X1 [K06586]
  ITGA11 (118093123): integrin alpha-11 [K06587]
  ITGB5 (118091844): integrin beta-5 isoform X1 [K06588]
  ITGB6 (118093376): integrin beta-6 isoform X1 [K06589]
  ITGB7 (118076723): integrin beta-7 isoform X1 [K06590]
  ITGB8 (118091799): integrin beta-8 isoform X1 [K06591]
  NPNT (118083429): nephronectin [K06824]
  COL9A1 (118082338): collagen alpha-1(IX) chain isoform X1 [K08131]
  COL9A2 (118088013): collagen alpha-2(IX) chain [K08131]
  COL9A3 (118088425): collagen alpha-3(IX) chain [K08131]
  SDC4 (118088631): syndecan 4 [K16338]
  THBS1 (118082968): thrombospondin-1 [K16857]
  COL2A1 (118079192): collagen alpha-1(II) chain isoform X1 [K19719]
  LOC118084548 (118084548): dentin matrix acidic phosphoprotein 1 [K23328]
  FRAS1 (118083477): extracelluar matrix protein FRAS1 [K23379]
  LOC118088169 (118088169): FRAS1-related extracelluar matrix protein 1/2 [K23380]
  FREM1 (118097674): FRAS1-related extracelluar matrix protein 1/2 [K23380]
  DSPP (118083501): dentin sialophosphoprotein [K23573]
  LOC118084560 (118084560): matrix extracellular phosphoglycoprotein [K26442]
